PTK6 Activates STAT3

Organism: Xenopus tropicalis
Source: Reactome R-XTR-8849474; GO: positive regulation of receptor signaling pathway via JAK-STAT (GO:0046427)

Inferred computationally, by protein orthology, from the curated human pathway; names of forms and residue numbers follow that pathway's proteins.

References, PMID: 16568091, 20929863, 19393627, 21205088

Parent pathway: Signaling by PTK6

Steps, following the curated links (steps without a link are placed after those that make their inputs):

(1) Activated PTK6 binds STAP2
Reaction: p-Y342-PTK6 (ptk6) + STAP2 -> p-Y342-PTK6:STAP2
Location: cytosol
Where:
  p-Y342-PTK6 (ptk6): with O4'-phospho-L-tyrosine at 342
  p-Y342-PTK6:STAP2 = complex of p-Y342-PTK6 (ptk6), STAP2
References, PMID: 19393627
Leads to: step 2

(2) BRK phosphorylates STAP2
Reaction: p-Y342-PTK6:STAP2 + ATP -> ADP + p-Y342-PTK6:p-Y250-STAP2
Location: cytosol
Catalysed by: p-Y342-PTK6:STAP2, protein tyrosine kinase activity (active unit: p-Y342-PTK6 (ptk6)) (EC 2.7.10.2)
Where:
  p-Y342-PTK6:p-Y250-STAP2 = complex of p-Y342-PTK6 (ptk6), phospho-stap2
  phospho-stap2: with O4'-phospho-L-tyrosine at 250
References, PMID: 19393627
Leads to: step 3

(3) STAP2 recruits STAT3 to PTK6
Reaction: p-Y342-PTK6:p-Y250-STAP2 + STAT3 -> p-Y342-PTK6:p-Y250-STAP2:STAT3
Location: cytosol
Where:
  p-Y342-PTK6:p-Y250-STAP2:STAT3 = complex of p-Y342-PTK6:p-Y250-STAP2, STAT3
References, PMID: 19401194, 20929863, 12540842, 19393627, 23352614
Leads to: step 4

(4) PTK6 phosphorylates STAT3
Reaction: p-Y342-PTK6:p-Y250-STAP2:STAT3 + ATP -> ADP + phospho-stat3 homologue A0A803J6M0(1-770) {O4'-phospho-L-tyrosine at 705} + p-Y342-PTK6:p-Y250-STAP2
Location: cytosol
Catalysed by: p-Y342-PTK6:p-Y250-STAP2:STAT3, protein tyrosine kinase activity (active unit: p-Y342-PTK6 (ptk6)) (EC 2.7.10.2)
References, PMID: 16568091, 20929863

(5) SOCS3 binds activated PTK6
Reaction: p-Y342-PTK6 (ptk6) + SOCS3 -> p-Y342-PTK6:SOCS3
Location: cytosol
Where:
  p-Y342-PTK6:SOCS3 = complex of p-Y342-PTK6 (ptk6), SOCS3
References, PMID: 16568091, 22547065

Genes (4): A0A803J6M0, ptk6, socs3, stap2